A KEGG organism pathway
Organism: Helicobacter pullorum (Prokaryotes > Bacteria > Campylobacterota > Helicobacter)
Genes are placed on KEGG's reference pathway by orthology. The organism may not use every step.
Only part of this genome's gene assignments is listed here.

## Genes
  mraY (NCTC13154_00610): phospho-N-acetylmuramoyl-pentapeptide-transferase [K01000; EC 2.7.8.13]
  ddl (NCTC13154_01312): D-alanine-D-alanine ligase [K01921; EC 6.3.2.4]
  murF (NCTC13154_01310): UDP-N-acetylmuramoyl-tripeptide--D-alanyl-D-alanine ligase [K01929; EC 6.3.2.10]
  murG (NCTC13154_01077): UDP-N-acetylglucosamine--N-acetylmuramyl-(pentapeptide) pyrophosphoryl-undecaprenol N-acetylglucosamine transferase [K02563; EC 2.4.1.227]

The pathway described above: Vancomycin resistance - Helicobacter pullorum
KEGG pathway hpul01502
Class: Human Diseases > Drug resistance: antimicrobial

Vancomycin (VCM) is a glycopeptide antibiotic agent that inhibits the synthesis of peptidolgycan in the production of bacterial cell walls. It is active in most Gram-positive bacteria and acts by binding to the D-Ala-D-Ala C-terminus of pentapeptide, thus blocking the addition of subunits to the peptidoglycan backbone. The resistance to VCM was first described among enterococci in the late 1980s in Europe. Subsequently, vancomycin-resistant enteococci (VRE) have been observed in many countries. The genes encoding resistance are carried on plasmids that can tranfer themselves from cell to cell and on tranponsons that can jump from plamids to the chromosome. Up to now, at least six resistance operon types are characterized, namely VanA, VanB, VanC, VanD, VanE and VanG. The VanA and VanB operons are detected on plasmids or in the chromosome, whereas the rest are found in the chromosome. In addition, Streptomyces, which is non-pathogenic, non-glycopeptide-producing actinomycete, also shows high-level resistance to VCM. In Streptomyces, novel genes (vanK and vanJ) are characterized with no counterparts found in the resistance clusters of pathogenic bacteria. The expression of vancomycin resistance pathway is induced by the VanS-VanR two component system, and D-Ala-D-Lac or D-Ala-D-Ser dipsipeptides are formed in place of D-Ala-D-Ala dipeptide. Thus, VCM cannot bind to pentadepsipeptide[D-Lac] or pentadepsipeptide[D-Ser]. The D-Ala-D-Lac variation shows high levels of resistance to VCM, especially in VanA type, wheras the D-Ala-D-Ser variation shows low levels of resistance. The modified pepidoglycan can interact with cross-linking enzymes (PBPs), thus cell wall is successfully formed.
